A KEGG organism pathway
Organism: Demequina sp. TMPB413 (Prokaryotes > Bacteria > Actinomycetota > Demequina)
The steps and any description are KEGG's general ones. This genome's genes are matched to them by orthology.

[Reactions]
L-Aspartate => 4-Phospho-L-aspartate. ATP + L-Aspartate <=> ADP + 4-Phospho-L-aspartate (R00480, EC 2.7.2.4). Catalysed by aspartate kinase: LGT36_013375.
Sulfate => Adenylyl sulfate. ATP + Sulfate <=> Diphosphate + Adenylyl sulfate (R00529, EC 2.7.7.4). Catalysed by sulfate adenylyltransferase subunit 1: LGT36_014030; sulfate adenylyltransferase subunit 2: cysD (LGT36_014035).
Pyruvate + L-Aspartate 4-semialdehyde => (2S,4S)-4-Hydroxy-2,3,4,5-tetrahydrodipicolinate. L-Aspartate 4-semialdehyde + Pyruvate <=> (2S,4S)-4-Hydroxy-2,3,4,5-tetrahydrodipicolinate + H2O (R10147, EC 4.3.3.7). Catalysed by 4-hydroxy-tetrahydrodipicolinate synthase: dapA (LGT36_006690).
(2S,4S)-4-Hydroxy-2,3,4,5-tetrahydrodipicolinate => 2,3,4,5-Tetrahydrodipicolinate. 2,3,4,5-Tetrahydrodipicolinate + NAD+ + H2O <=> (2S,4S)-4-Hydroxy-2,3,4,5-tetrahydrodipicolinate + NADH + H+ (R04198, EC 1.17.1.8). Catalysed by 4-hydroxy-tetrahydrodipicolinate reductase: dapB (LGT36_006740).
(2S,4S)-4-Hydroxy-2,3,4,5-tetrahydrodipicolinate => 2,3,4,5-Tetrahydrodipicolinate. 2,3,4,5-Tetrahydrodipicolinate + NADP+ + H2O <=> (2S,4S)-4-Hydroxy-2,3,4,5-tetrahydrodipicolinate + NADPH + H+ (R04199, EC 1.17.1.8). Catalysed by 4-hydroxy-tetrahydrodipicolinate reductase: dapB.

[Other genes on the map]
LGT36_013370: aspartate-semialdehyde dehydrogenase [K00133; EC 1.2.1.11]

This pathway is Monobactam biosynthesis - Demequina sp. TMPB413.
KEGG pathway dem00261
Class: Metabolism > Biosynthesis of other secondary metabolites
